N(7)-methylguanine-tRNA biosynthesis in Helicobacter equorum

Class: tRNA modification. Proteins placed by automatic annotation (unreviewed entries).

Member: tRNA (guanine(46)-N(7))-methyltransferase (EC 2.1.1.33). Genes: trmB (CQA54_02070, A0A3D8IRL6)
  guanosine(46) in tRNA + S-adenosyl-L-methionine = N(7)-methylguanosine(46) in tRNA + S-adenosyl-L-homocysteine [RHEA:42708]
